Streptomycin biosynthesis - Guyparkeria halophila
KEGG pathway ghl00521
Organism: Guyparkeria halophila (Prokaryotes > Bacteria > other Gammaproteobacteria > Guyparkeria)
Projected from a reference pathway through KEGG orthologs, so not all of it need apply to this organism.
Class: Metabolism > Biosynthesis of other secondary metabolites

Streptomycin is an aminocyclitol-aminoglycoside antibiotic produced by Streptomyces griseus. Streptomycin consists of aminocyclitol (streptidine), 6-deoxyhexose (streptose), and N-methyl-L-glucosamine moieties, which are formed by independent biosynthetic pathways. All of the moieties are derived from D-glucose. The streptidine moiety is synthesized via myo-inositol, which is then oxidized at C-1 and transaminated to give scyllo-inosamine. After phosphorylation, the compound is transamidinated by arginine. The same procedure is repeated at the C-3 position. The streptose moiety is made from D-glucose via a dTDP-glucose pathway. The exact biosynthetic route for the N-methyl-L-glucosamine moiety is unknown, though the biosynthetic gene cluster have been proposed.

dTDP-L-Rha biosynthesis, Glc-1P => dTDP-L-Rha (module M00793, partly present):
Step 1: D-Glucose 1-phosphate => dTDP-glucose. dTTP + D-Glucose 1-phosphate <=> Diphosphate + dTDP-glucose (R02328, EC 2.7.7.24). Catalysed by glucose-1-phosphate thymidylyltransferase: rfbA (GM160_04960).
Step 2: dTDP-glucose => dTDP-4-oxo-6-deoxy-D-glucose. dTDP-glucose <=> dTDP-4-oxo-6-deoxy-D-glucose + H2O (R06513, EC 4.2.1.46). Catalysed by dTDP-glucose 4,6-dehydratase: rfbB (GM160_04955).
Step 3: dTDP-4-oxo-6-deoxy-D-glucose => dTDP-4-dehydro-beta-L-rhamnose. Reaction R06514. No gene is listed for this step.
Step 4: dTDP-4-dehydro-beta-L-rhamnose => dTDP-L-rhamnose. Reaction R02777. No gene is listed for this step.

Further reactions:
* D-Glucose 1-phosphate <=> D-Glucose 6-phosphate (R08639, EC 5.4.2.2). Catalysed by phosphoglucomutase: GM160_03140.
* 1D-myo-Inositol 3-phosphate => myo-Inositol. 1D-myo-Inositol 3-phosphate + H2O <=> myo-Inositol + Orthophosphate (R01187, EC 3.1.3.25). Catalysed by myo-inositol-1(or 4)-monophosphatase: GM160_00405, GM160_00520.
* D-Glucose => D-Glucose 6-phosphate. ATP + D-Glucose <=> ADP + D-Glucose 6-phosphate (R00299, EC 2.7.1.2). Catalysed by glucokinase: GM160_06950.

Compounds on the reference map, across all species:
D-Glucose; D-Glucose 6-phosphate; D-Glucose 1-phosphate; myo-Inositol; Streptomycin; dTDP-4-dehydro-beta-L-rhamnose; 2,4,6/3,5-Pentahydroxycyclohexanone; dTDP-glucose; Streptidine 6-phosphate; Streptomycin 6-phosphate; 1-Amino-1-deoxy-scyllo-inositol; Dihydrostreptomycin 6-phosphate; 1-Amino-1-deoxy-scyllo-inositol 4-phosphate; 1-Guanidino-1-deoxy-scyllo-inositol 4-phosphate; 1D-1-Guanidino-3-amino-1,3-dideoxy-scyllo-inositol; dTDP-L-rhamnose; dTDP-L-dihydrostreptose; 1D-myo-Inositol 3-phosphate; 1-Guanidino-1-deoxy-scyllo-inositol; 1D-1-Guanidino-1-deoxy-3-dehydro-scyllo-inositol; O-(1->4)-alpha-L-Dihydrostreptosyl-streptidine 6-phosphate; NDP-N-methyl-L-glucosamine; N1-Amidinostreptamine 6-phosphate; dTDP-4-oxo-6-deoxy-D-glucose

Related pathways:
* Polyketide sugar unit biosynthesis
